UMP biosynthesis via de novo pathway in Pelagibacterium luteolum

Class: Pyrimidine metabolism. Proteins placed by automatic annotation (unreviewed entries).

Sub-pathway: (S)-dihydroorotate from bicarbonate
Step 1 of 3: carbamoyl-phosphate synthase (glutamine-hydrolyzing) (EC 6.3.5.5); glutaminase (EC 3.5.1.2). Genes: carA (SAMN04487974_103169, A0A1G7UMZ4)
  hydrogencarbonate + L-glutamine + 2 ATP + H2O = carbamoyl phosphate + L-glutamate + 2 ADP + phosphate + 2 H(+) [RHEA:18633]
  L-glutamine + H2O = L-glutamate + NH4(+) [RHEA:15889]
Step 1 of 3: carbamoyl-phosphate synthase (glutamine-hydrolyzing) (EC 6.3.5.5); carbamoyl-phosphate synthase (ammonia) (EC 6.3.4.16). Genes: carB (SAMN04487974_103177, A0A1G7UN45)
  hydrogencarbonate + L-glutamine + 2 ATP + H2O = carbamoyl phosphate + L-glutamate + 2 ADP + phosphate + 2 H(+) [RHEA:18633]
  hydrogencarbonate + NH4(+) + 2 ATP = carbamoyl phosphate + 2 ADP + phosphate + 2 H(+) [RHEA:18029]
Step 2 of 3: aspartate carbamoyltransferase (EC 2.1.3.2). Genes: pyrB (SAMN04487974_10882, A0A1G7X3D1)
  carbamoyl phosphate + L-aspartate = N-carbamoyl-L-aspartate + phosphate + H(+) [RHEA:20013]
Step 3 of 3: dihydroorotase (EC 3.5.2.3). Genes: pyrC (SAMN04487974_101216, A0A1G7S0Y0), pyrC (SAMN04487974_12323, A0A1G7ZVN8)
  (S)-dihydroorotate + H2O = N-carbamoyl-L-aspartate + H(+) [RHEA:24296]

Sub-pathway: orotate from (S)-dihydroorotate (quinone route)
Step 1 of 1: dihydroorotate dehydrogenase (quinone) (EC 1.3.5.2). Genes: SAMN04487974_11233 (A0A1G7Y4X1)
  (S)-dihydroorotate + a quinone = orotate + a quinol [RHEA:30187]

Sub-pathway: UMP from orotate
Step 1 of 2: orotate phosphoribosyltransferase (EC 2.4.2.10). Genes: pyrE (SAMN04487974_101215, A0A1G7RZA1)
  orotidine 5'-phosphate + diphosphate = orotate + 5-phospho-alpha-D-ribose 1-diphosphate [RHEA:10380]
Step 2 of 2: orotidine-5'-phosphate decarboxylase (EC 4.1.1.23). Genes: pyrF (SAMN04487974_101547, A0A1G7SL10)
  orotidine 5'-phosphate + H(+) = UMP + CO2 [RHEA:11596]

Not placed at a step:
Member. Genes: pyrD (SAMN04487974_101218, A0A1G7RZF8)
  (S)-dihydroorotate + A = orotate + AH2 [RHEA:18073]
